FMN biosynthesis in Pseudoalteromonas amylolytica

Class: Cofactor biosynthesis. Proteins placed by automatic annotation (unreviewed entries).

Sub-pathway: FMN from riboflavin (ATP route)
Step 1 of 1: riboflavin kinase (EC 2.7.1.26); FAD synthase (EC 2.7.7.2). Genes: BET10_17940 (A0A1S1MRI7)
  riboflavin + ATP = FMN + ADP + H(+) [RHEA:14357]
  FMN + ATP + H(+) = FAD + diphosphate [RHEA:17237]
